Adenosylcobalamin biosynthesis in Mycolicibacterium fallax

Class: Cofactor biosynthesis. Proteins placed by automatic annotation (unreviewed entries).

Sub-pathway: cob(II)yrinate a,c-diamide from precorrin-2 (aerobic route)
Step 9 of 10: hydrogenobyrinic acid a,c-diamide synthase (glutamine-hydrolyzing) (EC 6.3.5.9). Genes: cobB (AWC04_05340, A0A1X1RIK5)
  hydrogenobyrinate + 2 L-glutamine + 2 ATP + 2 H2O = hydrogenobyrinate a,c-diamide + 2 L-glutamate + 2 ADP + 2 phosphate + 2 H(+) [RHEA:12544]

Sub-pathway: adenosylcobalamin from cob(II)yrinate a,c-diamide
Step 2 of 7: corrinoid adenosyltransferase (EC 2.5.1.17). Genes: AWC04_15170 (A0A1X1R7X4)
  2 cob(II)yrinate a,c diamide + reduced [electron-transfer flavoprotein] + 2 ATP = 2 adenosylcob(III)yrinate a,c-diamide + 2 triphosphate + oxidized [electron-transfer flavoprotein] + 3 H(+) [RHEA:11528]
  2 cob(II)alamin + reduced [electron-transfer flavoprotein] + 2 ATP = 2 adenosylcob(III)alamin + 2 triphosphate + oxidized [electron-transfer flavoprotein] + 3 H(+) [RHEA:28671]
Step 5 of 7: adenosylcobinamide-phosphate guanylyltransferase (EC 2.7.7.62); adenosylcobinamide kinase (EC 2.7.1.156). Genes: AWC04_00590 (A0A1X1QVD9)
  adenosylcob(III)inamide phosphate + GTP + H(+) = adenosylcob(III)inamide-GDP + diphosphate [RHEA:22712]
  adenosylcob(III)inamide + GTP = adenosylcob(III)inamide phosphate + GDP + H(+) [RHEA:15765]
  adenosylcob(III)inamide + ATP = adenosylcob(III)inamide phosphate + ADP + H(+) [RHEA:15769]
Step 7 of 7: adenosylcobinamide-GDP ribazoletransferase (EC 2.7.8.26). Genes: cobS (AWC04_00580, A0A1X1QVJ4)
  alpha-ribazole 5'-phosphate + adenosylcob(III)inamide-GDP = adenosylcob(III)alamin 5'-phosphate + GMP + H(+) [RHEA:23560]
  alpha-ribazole + adenosylcob(III)inamide-GDP = adenosylcob(III)alamin + GMP + H(+) [RHEA:16049]

Not placed at a step:
Other members. Genes: cobD (AWC04_18400, A0A1X1R0B6), AWC04_17315 (A0A1X1R4W8), AWC04_17310 (A0A1X1R520), AWC04_17320 (A0A1X1R5C5), AWC04_05505 (A0A1X1RH81), AWC04_05500 (A0A1X1RHK7), cobQ (AWC04_05300, A0A1X1RIU3)
